A KEGG organism pathway
Organism: Novilysobacter ciconiae (Prokaryotes > Bacteria > other Gammaproteobacteria > Novilysobacter)
Projected from a reference pathway through KEGG orthologs, so not all of it need apply to this organism.
Only part of this genome's gene assignments is listed here.

Reactions
- Glutarate => Glutaryl-CoA. Glutarate + Succinyl-CoA <=> Glutaryl-CoA + Succinate (R13035, EC 2.8.3.-). Catalysed by glutaryl-CoA transferase: INQ41_12880.
- Glutaryl-CoA => Crotonoyl-CoA. Glutaryl-CoA + Electron-transferring flavoprotein <=> Crotonoyl-CoA + Reduced electron-transferring flavoprotein + CO2 (R02488, EC 1.3.8.6). Catalysed by glutaryl-CoA dehydrogenase: INQ41_08355, INQ41_12675.
- Crotonoyl-CoA => (S)-3-Hydroxybutanoyl-CoA. (S)-3-Hydroxybutanoyl-CoA <=> Crotonoyl-CoA + H2O (R03026, EC 4.2.1.17). Catalysed by 3-hydroxyacyl-CoA dehydrogenase / enoyl-CoA hydratase / 3-hydroxybutyryl-CoA epimerase: INQ41_09680.
- (S)-3-Hydroxybutanoyl-CoA <=> Acetoacetyl-CoA. (S)-3-Hydroxybutanoyl-CoA + NAD+ <=> Acetoacetyl-CoA + NADH + H+ (R01975, EC 1.1.1.35). Catalysed by 3-hydroxyacyl-CoA dehydrogenase / enoyl-CoA hydratase / 3-hydroxybutyryl-CoA epimerase: INQ41_09680.
- Acetoacetyl-CoA => Acetyl-CoA. 2 Acetyl-CoA <=> CoA + Acetoacetyl-CoA (R00238, EC 2.3.1.9). Catalysed by acetyl-CoA C-acetyltransferase: INQ41_00435, INQ41_05590.
- [Dihydrolipoyllysine-residue succinyltransferase] S-glutaryldihydrolipoyllysine => Glutaryl-CoA. Glutaryl-CoA + Enzyme N6-(dihydrolipoyl)lysine <=> CoA + [Dihydrolipoyllysine-residue succinyltransferase] S-glutaryldihydrolipoyllysine (R02571, EC 2.3.1.61). Catalysed by 2-oxoglutarate dehydrogenase E2 component (dihydrolipoamide succinyltransferase): sucB (INQ41_07990).
- Enzyme N6-(dihydrolipoyl)lysine => Enzyme N6-(lipoyl)lysine. Enzyme N6-(dihydrolipoyl)lysine + NAD+ <=> Enzyme N6-(lipoyl)lysine + NADH + H+ (R07618, EC 1.8.1.4). Catalysed by dihydrolipoyl dehydrogenase: INQ41_02260, lpdA (INQ41_07995), lpdA (INQ41_11515).

This pathway is Lysine degradation - Novilysobacter ciconiae.
KEGG pathway lcic00310
Class: Metabolism > Amino acid metabolism
